L-phenylalanine biosynthesis in Persicimonas caeni

Class: Amino-acid biosynthesis. Proteins placed by automatic annotation (unreviewed entries).

Sub-pathway: phenylpyruvate from prephenate
Step 1 of 1: prephenate dehydratase (EC 4.2.1.51). Genes: pheA (FIV42_09140, A0A4Y6PRF3)
  prephenate + H(+) = 3-phenylpyruvate + CO2 + H2O [RHEA:21648]
